DUMP biosynthesis in Roseibium suaedae

Class: Pyrimidine metabolism. Proteins placed by automatic annotation (unreviewed entries).

Sub-pathway: dUMP from dCTP (dUTP route)
Step 2 of 2: dUTP diphosphatase (EC 3.6.1.23). Genes: dut (SAMN05444272_3335, A0A1M7MBD2)
  dUTP + H2O = dUMP + diphosphate + H(+) [RHEA:10248]
